tRNA modification in Butyrivibrio proteoclasticus B316

Genome GCF_000145035.1 (Clostridia); 35 of 67 orthologous groups present.

- DusA, tRNA-dihydrouridine synthase (COG0042; EC 1.3.1.91): BPR_RS04560 (WP_042256551.1, 327 aa), BPR_RS14000 (WP_013282144.1, 325 aa)
  (1) 5,6-dihydrouridine(20) in tRNA + NADP(+) = uridine(20) in tRNA + NADPH + H(+). (2) 5,6-dihydrouridine(20) in tRNA + NAD(+) = uridine(20) in tRNA + NADH + H(+)
- MiaA, tRNA A37 N6-isopentenylltransferase MiaA (COG0324; EC 2.5.1.75): BPR_RS07570 (WP_013280880.1, 312 aa)
  adenosine(37) in tRNA + dimethylallyl diphosphate = N(6)-dimethylallyladenosine(37) in tRNA + diphosphate
- MiaB, tRNA A37 methylthiotransferase MiaB (COG0621; EC 2.8.4.3): BPR_RS06540 (WP_013280676.1, 451 aa), BPR_RS07585 (WP_013280883.1, 484 aa), BPR_RS13300 (WP_013282004.1, 454 aa)
  N(6)-dimethylallyladenosine(37) in tRNA + (sulfur carrier)-SH + AH2 + 2 S-adenosyl-L-methionine = 2-methylsulfanyl-N(6)-dimethylallyladenosine(37) in tRNA + (sulfur carrier)-H + 5'-deoxyadenosine + L-methionine + A + S-adenosyl-L-homocysteine + 2 H(+)
- TsaB, tRNA A37 threonylcarbamoyladenosine modification protein TsaB (COG1214): BPR_RS20935 (WP_013279970.1, 413 aa)
- TsaC, tRNA A37 threonylcarbamoyladenosine synthetase subunit TsaC/SUA5/YrdC (COG0009; EC 2.7.7.87): BPR_RS01435 (WP_042256331.1, 352 aa)
  L-threonine + hydrogencarbonate + ATP = L-threonylcarbamoyladenylate + diphosphate + H2O
- TsaD, tRNA A37 threonylcarbamoyltransferase TsaD (COG0533; EC 2.3.1.234): BPR_RS02905 (WP_042257465.1, 366 aa)
  L-threonylcarbamoyladenylate + adenosine(37) in tRNA = N(6)-L-threonylcarbamoyladenosine(37) in tRNA + AMP + H(+)
- TsaE, tRNA A37 threonylcarbamoyladenosine biosynthesis protein TsaE (COG0802): BPR_RS02885 (WP_013279969.1, 145 aa)
- TcdA, tRNA A37 threonylcarbamoyladenosine dehydratase (COG1179): BPR_RS13430 (WP_013282030.1, 253 aa)
- TrmB, tRNA G46 N7-methylase TrmB (COG0220; EC 2.1.1.33): BPR_RS14845 (WP_013282305.1, 216 aa)
  guanosine(46) in tRNA + S-adenosyl-L-methionine = N(7)-methylguanosine(46) in tRNA + S-adenosyl-L-homocysteine
- TrmD, tRNA G37 N-methylase TrmD (COG0336; EC 2.1.1.228): BPR_RS07945 (WP_013280954.1, 273 aa)
  guanosine(37) in tRNA + S-adenosyl-L-methionine = N(1)-methylguanosine(37) in tRNA + S-adenosyl-L-homocysteine + H(+)
- MnmA, tRNA U34 2-thiouridine synthase MnmA/TrmU, contains the PP-loop ATPase domain (COG0482; EC 2.8.1.13): BPR_RS08110 (WP_013280987.1, 373 aa)
  S-sulfanyl-L-cysteinyl-[protein] + uridine(34) in tRNA + AH2 + ATP = 2-thiouridine(34) in tRNA + L-cysteinyl-[protein] + A + AMP + diphosphate + H(+)
- MnmE, tRNA U34 5-carboxymethylaminomethyl modifying GTPase MnmE/TrmE (COG0486): BPR_RS15020 (WP_013282338.1, 478 aa)
- MnmG, tRNA U34 5-carboxymethylaminomethyl modifying enzyme MnmG/GidA (COG0445): BPR_RS15015 (WP_013282337.1, 642 aa)
- PcnB, tRNA nucleotidyltransferase/poly(A) polymerase (COG0617; EC 2.7.7.72): BPR_RS14785 (WP_013282293.1, 447 aa)
  a tRNA precursor + 2 CTP + ATP = a tRNA with a 3' CCA end + 3 diphosphate
- QueA, S-adenosylmethionine:tRNA-ribosyltransferase-isomerase (queuine synthetase) (COG0809; EC 2.4.99.17): BPR_RS05550 (WP_013280482.1, 349 aa)
  7-aminomethyl-7-carbaguanosine(34) in tRNA + S-adenosyl-L-methionine = epoxyqueuosine(34) in tRNA + adenine + L-methionine + 2 H(+)
- QueE, 7-carboxy-7-deazaguanine synthase NrdG/QueE (COG0602; EC:4.3.99.3): BPR_RS14815 (WP_013282299.1, 183 aa), BPR_RS18360 (WP_013283007.1, 176 aa)
  6-carboxy-5,6,7,8-tetrahydropterin + H(+) = 7-carboxy-7-carbaguanine + NH4(+)
- SpoU, tRNA G18 (ribose-2'-O)-methylase SpoU (COG0566; EC 2.1.1.34): BPR_RS00685 (WP_013279536.1, 269 aa), BPR_RS09255 (WP_013281217.1, 249 aa), BPR_RS14035 (WP_013282151.1, 268 aa)
  guanosine(18) in tRNA + S-adenosyl-L-methionine = 2'-O-methylguanosine(18) in tRNA + S-adenosyl-L-homocysteine + H(+)
- TadA, tRNA(Arg) A34 adenosine deaminase TadA (COG0590; EC 3.5.4.33): BPR_RS09765 (WP_081441766.1, 193 aa), BPR_RS14190 (WP_042258102.1, 184 aa)
  adenosine(34) in tRNA + H2O + H(+) = inosine(34) in tRNA + NH4(+)
- RluF, tRNA(Tyr)-35 pseudouridylate synthase RluF (COG1187): BPR_RS07195 (WP_013280806.1, 237 aa), BPR_RS07395 (WP_013280846.1, 242 aa)
- Tgt, Queuine/archaeosine tRNA-ribosyltransferase (COG0343; EC 2.4.2.29): BPR_RS06790 (WP_013280726.1, 393 aa)
  7-aminomethyl-7-carbaguanine + guanosine(34) in tRNA = 7-aminomethyl-7-carbaguanosine(34) in tRNA + guanine
- TilS, tRNA(Ile)-lysidine synthase TilS/MesJ or tRNA-C32 2-thiocytidine synthase TtcA (COG0037; EC 6.3.4.19;EC 2.8.1.-): BPR_RS12455 (WP_013281848.1, 387 aa), BPR_RS13010 (WP_013281948.1, 381 aa), BPR_RS14765 (WP_013282289.1, 475 aa)
  cytidine(34) in tRNA(Ile2) + L-lysine + ATP = lysidine(34) in tRNA(Ile2) + AMP + diphosphate + H(+)
- TmcAL, tRNA(Met) C34-N4-acetylcytidine synthase TmcAL (COG1323; EC 6.3.4.-): BPR_RS08035 (WP_052301812.1, 420 aa)
- Trm4, tRNA-C34 or C48 C5-methylase Trm4/Trm9 (COG0144; EC:2.1.1.229;EC 2.1.1.-): BPR_RS08300 (WP_013281024.1, 505 aa), BPR_RS10090 (WP_013281378.1, 450 aa)
  5-(carboxymethyl)uridine(34) in tRNA + S-adenosyl-L-methionine = 5-(2-methoxy-2-oxoethyl)uridine(34) in tRNA + S-adenosyl-L-homocysteine
- TrmA, tRNA/tmRNA/rRNA uracil-C5-methylase, TrmA/RlmC/RlmD family (COG2265; EC 2.1.1.35;EC 2.1.1.189;EC 2.1.1.190): BPR_RS04855 (WP_013280343.1, 475 aa), BPR_RS05090 (WP_013280389.1, 470 aa), BPR_RS14355 (WP_042257170.1, 505 aa)
  uridine(54) in tRNA + S-adenosyl-L-methionine = 5-methyluridine(54) in tRNA + S-adenosyl-L-homocysteine + H(+); uridine(747) in 23S rRNA + S-adenosyl-L-methionine = 5-methyluridine(747) in 23S rRNA + S-adenosyl-L-homocysteine + H(+); uridine(1939) in 23S rRNA + S-adenosyl-L-methionine = 5-methyluridine(1939) in 23S rRNA + S-adenosyl-L-homocysteine + H(+)
- Dcm, tRNA-C38 C5-methylase DNMT2/TRDMT1 (COG0270; EC 2.1.1.204): BPR_RS09700 (WP_013281302.1, 579 aa)
  cytidine(38) in tRNA + S-adenosyl-L-methionine = 5-methylcytidine(38) in tRNA + S-adenosyl-L-homocysteine + H(+)
- CmoB, tRNA-U34 carboxymethyltransferase CmoB (COG0500; EC 2.5.1.-): BPR_RS03615 (WP_042256460.1, 403 aa)
- CmoM, tRNA-U34 5-carboxymethoxyuridine methylase CmoM (COG2227; EC:2.1.1.-): BPR_RS02985 (WP_042256423.1, 252 aa), BPR_RS12080 (WP_013281775.1, 294 aa), BPR_RS14570 (WP_042257188.1, 430 aa)
- TapT, tRNA-U47 aminocarboxypropyltransferase TapT (COG1187; EC:2.5.1.25): BPR_RS07195 (WP_013280806.1, 237 aa), BPR_RS07395 (WP_013280846.1, 242 aa)
  a uridine in tRNA + S-adenosyl-L-methionine = a 3-[(3S)-3-amino-3-carboxypropyl]uridine in tRNA + S-methyl-5'-thioadenosine + H(+)
- TrmK, tRNA-A22 N1-methylase (COG2384; EC 2.1.1.217): BPR_RS04735 (WP_242662200.1, 271 aa)
  adenosine(22) in tRNA + S-adenosyl-L-methionine = N(1)-methyladenosine(22) in tRNA + S-adenosyl-L-homocysteine + H(+)
- TrmL, tRNA(Leu) C34 or U34 (ribose-2'-O)-methylase TrmL, contains SPOUT domain (COG0219; EC 2.1.1.207): BPR_RS14360 (WP_013282214.1, 166 aa)
  (1) cytidine(34) in tRNA + S-adenosyl-L-methionine = 2'-O-methylcytidine(34) in tRNA + S-adenosyl-L-homocysteine + H(+). (2) 5-carboxymethylaminomethyluridine(34) in tRNA(Leu) + S-adenosyl-L-methionine = 5-carboxymethylaminomethyl-2'-O-methyluridine(34) in tRNA(Leu) + S-adenosyl-L-homocysteine + H(+)
- TrmN6, tRNA1(Val) A37 N6-methylase TrmN6 (COG4123; EC 2.1.1.223): BPR_RS00495 (WP_026662188.1, 243 aa)
  adenosine(37) in tRNA1(Val) + S-adenosyl-L-methionine = N(6)-methyladenosine(37) in tRNA1(Val) + S-adenosyl-L-homocysteine + H(+)
- TrmR, tRNA 5-hydroxyU34 O-methylase TrmR/YrrM (COG4122; EC 2.1.1.-): BPR_RS13270 (WP_042257099.1, 214 aa)
- Trm14, tRNA-G6 N2-methylase Trm14 (COG0116; EC 2.1.1.256): BPR_RS12540 (WP_013281858.1, 382 aa)
  guanosine(6) in tRNA + S-adenosyl-L-methionine = N(2)-methylguanosine(6) in tRNA + S-adenosyl-L-homocysteine + H(+)
- TruA, tRNA-U38,U39,U40 pseudouridine synthase TruA (COG0101; EC 5.4.99.12): BPR_RS03250 (WP_174261974.1, 259 aa), BPR_RS04870 (WP_042256575.1, 250 aa)
  uridine(38/39/40) in tRNA = pseudouridine(38/39/40) in tRNA
- TruB, tRNA-U55 pseudouridine synthase TruB (COG0130; EC 5.4.99.25): BPR_RS04980 (WP_013280367.1, 319 aa)
  uridine(55) in tRNA = pseudouridine(55) in tRNA
Not found in this genome: MiaE (COG4445), Bud32 (COG3642), Pcc1 (COG2892), Trm11 (COG1041), MnmC (COG4121), QueC (COG0603), QueD (COG0720), QueFC (COG0780), QueG (COG1600), CCA1 (COG1746), Cgi121 (COG1617), Gcd14 (COG2519), Pus10 (COG1258), SEN2 (COG1676), SelU (COG2603), Tan1 (COG1818), Thg1 (COG4021), TiaS (COG1571), TmcA (COG1444), Trl1 (COG5324), Trm5 (COG2520), Trm7 (COG0293), TrmFO (COG1206), TrmJ (COG0565), TrmO (COG1720), TrmY (COG1901), Trm1 (COG1867), Trm10 (COG2419), TruD (COG0585), Tyw1 (COG0731), Tyw3 (COG1590),  (COG2117)
